SRR22360831_bin.6 (ParkinsonLab/Chicken_microbiome): formaldehyde assimilation I (serine pathway)
Organism: Candidatus Gallimonas intestinigallinarum
3 reactions and 1 gene.

- 2-Phospho-D-glycerate <=> 3-Phosphoglycerate in the cytosol. 2-Phospho-D-glycerate 2,3-phosphomutase (EC 5.4.2.12), no gene assigned.
- H2O + Glycine + 5-10-Methylenetetrahydrofolate <=> L-Serine + Tetrahydrofolate in the cytosol. 5,10-Methylenetetrahydrofolate:glycine hydroxymethyltransferase (EC 2.1.2.1), encoded by k141_86781_1043_3.
- L-Serine + H4MPT => H2O + Glycine + 5,10-Methylenetetrahydromethanopterin in the cytosol. 5,10-methylenetetrahydromethanopterin:glycine hydroxymethyltransferase (EC 2.1.2.1), encoded by k141_86781_1043_3. Closed in the default model.